DTDP-L-rhamnose biosynthesis in Shewanella denitrificans OS217

Class: Carbohydrate biosynthesis. Proteins placed by automatic annotation (unreviewed entries).

Member: dTDP-4-dehydrorhamnose 3,5-epimerase (EC 5.1.3.13). Genes: Sden_2660 (Q12KT7), Sden_2548 (Q12L49)
  dTDP-4-dehydro-6-deoxy-alpha-D-glucose = dTDP-4-dehydro-beta-L-rhamnose [RHEA:16969]
Member: dTDP-4-dehydrorhamnose reductase (EC 1.1.1.133). Genes: Sden_2661 (Q12KT6), Sden_2549 (Q12L48)
  dTDP-beta-L-rhamnose + NADP(+) = dTDP-4-dehydro-beta-L-rhamnose + NADPH + H(+) [RHEA:21796]
